Pathway: Non-homologous end-joining - Gordonia insulae
KEGG pathway gom03450
Organism: Gordonia insulae (Prokaryotes > Bacteria > Actinomycetota > Gordonia)
The steps and any description are KEGG's general ones. This genome's genes are matched to them by orthology.
Class: Genetic Information Processing > Replication and repair

## Genes
* ku (D7316_03012): Non-homologous end joining protein Ku [K10979]
* ligD_1 (D7316_03013): Multifunctional non-homologous end joining DNA repair protein LigD [K01971; EC 6.5.1.1]
